Organism: Phocoena sinus. Proteins placed by automatic annotation (unreviewed entries).

Member: N-acetylglucosaminylphosphatidylinositol deacetylase (EC 3.5.1.89). Genes: PIGL (A0A8C9C6W9)
  a 6-(N-acetyl-alpha-D-glucosaminyl)-1-(1,2-diacyl-sn-glycero-3-phospho)-1D-myo-inositol + H2O = a 6-(alpha-D-glucosaminyl)-1-(1,2-diacyl-sn-glycero-3-phospho)-1D-myo-inositol + acetate [RHEA:11660]
Member: phosphatidylinositol N-acetylglucosaminyltransferase (EC 2.4.1.198). Genes: PIGA (A0A8C9CHY4)
  a 1,2-diacyl-sn-glycero-3-phospho-(1D-myo-inositol) + UDP-N-acetyl-alpha-D-glucosamine = a 6-(N-acetyl-alpha-D-glucosaminyl)-1-(1,2-diacyl-sn-glycero-3-phospho)-1D-myo-inositol + UDP + H(+) [RHEA:14789]
Other members. Genes: PIGK (A0A8C9B141), PIGV (A0A8C9B144), PIGP (A0A8C9B3V4), PIGM (A0A8C9BC73), PIGH (A0A8C9BHH3), PIGF (A0A8C9BSL4), PIGL (A0A8C9C676), PIGU (A0A8C9C8Q8), PIGG (A0A8C9CB44), PIGX (A0A8C9CIG5), PIGC (A0A8C9CJT6), PIGW (A0A8C9CK02), PIGS (A0A8C9CKK4), PIGN (A0A8C9CN57), PIGO (A0A8C9CRC1)

Pathway: glycosylphosphatidylinositol-anchor biosynthesis (glycolipid biosynthesis) in Phocoena sinus.
